Organism: Nocardia asteroides NBRC 15531. Proteins placed by automatic annotation (unreviewed entries).

Sub-pathway: UDP-N-acetyl-alpha-D-glucosamine from N-acetyl-alpha-D-glucosamine 1-phosphate
Step 1 of 1: UDP-N-acetylglucosamine diphosphorylase (EC 2.7.7.23); glucosamine-1-phosphate N-acetyltransferase (EC 2.3.1.157). Genes: glmU (NCAST_20_05800, U5E9G8)
  N-acetyl-alpha-D-glucosamine 1-phosphate + UTP + H(+) = UDP-N-acetyl-alpha-D-glucosamine + diphosphate [RHEA:13509]
  alpha-D-glucosamine 1-phosphate + acetyl-CoA = N-acetyl-alpha-D-glucosamine 1-phosphate + CoA + H(+) [RHEA:13725]

Pathway: UDP-N-acetyl-alpha-D-glucosamine biosynthesis (nucleotide-sugar biosynthesis) in Nocardia asteroides NBRC 15531.
